A KEGG organism pathway
Organism: Actinomyces gaoshouyii (Prokaryotes > Bacteria > Actinomycetota > Actinomyces)
The steps and any description are KEGG's general ones. This genome's genes are matched to them by orthology.

Reactions:
- Succinate <=> Fumarate. Quinone + Succinate <=> Hydroquinone + Fumarate (R02164, EC 1.3.5.1). Catalysed by succinate dehydrogenase flavoprotein subunit: sdhA (B6G06_06995); succinate dehydrogenase iron-sulfur subunit: B6G06_06990.
- Pyruvate => Acetyl-CoA. Acetyl-CoA + Formate <=> CoA + Pyruvate (R00212, EC 2.3.1.54). Catalysed by formate C-acetyltransferase: B6G06_04005.
- Pyruvate => (S)-2-Acetolactate. (S)-2-Acetolactate + CO2 <=> 2 Pyruvate (R00226, EC 2.2.1.6). Catalysed by acetolactate synthase I/II/III large subunit: B6G06_02600; acetolactate synthase I/III small subunit: B6G06_02605.

Other genes on the map:
- B6G06_07000: cytochrome

Name of this pathway: Butanoate metabolism - Actinomyces gaoshouyii
KEGG pathway actp00650
Class: Metabolism > Carbohydrate metabolism
